Glycine, serine, alanine, and threonine metabolism in Rhodopirellula baltica SH 1
Subsystem of EMBL GEMs Rhodopirellula baltica SH 1, a genome-scale metabolic model of Rhodopirellula baltica SH 1. It holds 3 reactions and 3 genes.
The model file names no subsystems; reactions are grouped by the subsystem or pathway that their identifiers have in BiGG, VMH, KEGG or MetaCyc, so a group may be only a fragment of its pathway.

1. HSDx, EC 1.1.1.3
   L-Homoserine + NAD+ <-> L-Aspartate 4-semialdehyde + H+ + NADH  (cytosol)
   Genes: NP_868400.1

2. L-allo-Threonine Aldolase (THRA2i), EC 4.1.2.5
   L-Allo-threonine -> Acetaldehyde + Glycine  (cytosol)
   Genes: NP_867123.1 or NP_869356.1

3. Threonine aldolase (THRAi), EC 4.1.2.5
   L-Threonine -> Acetaldehyde + Glycine  (cytosol)
   Genes: NP_867123.1 or NP_869356.1